glg1
Organism: Xenopus tropicalis

Receptors in cell-cell communication lists:
- selp: listed by ConnectomeDB2025; inferred from the human pair; PMID 11404363